MAPK signaling pathway - Maylandia zebra (zebra mbuna) (part 1 of 2)
KEGG pathway mze04010
Organism: Maylandia zebra (zebra mbuna) (Eukaryotes > Animals > Fishes > other Teleostei)
Projected from a reference pathway through KEGG orthologs, so not all of it need apply to this organism.
Class: Environmental Information Processing > Signal transduction

The mitogen-activated protein kinase (MAPK) cascade is a highly conserved module that is involved in various cellular functions, including cell proliferation, differentiation and migration. Mammals express at least four distinctly regulated groups of MAPKs, extracellular signal-related kinases (ERK)-1/2, Jun amino-terminal kinases (JNK1/2/3), p38 proteins (p38alpha/beta/gamma/delta) and ERK5, that are activated by specific MAPKKs: MEK1/2 for ERK1/2, MKK3/6 for the p38, MKK4/7 (JNKK1/2) for the JNKs, and MEK5 for ERK5. Each MAPKK, however, can be activated by more than one MAPKKK, increasing the complexity and diversity of MAPK signalling. Presumably each MAPKKK confers responsiveness to distinct stimuli. For example, activation of ERK1/2 by growth factors depends on the MAPKKK c-Raf, but other MAPKKKs may activate ERK1/2 in response to pro-inflammatory stimuli.

Interactions and regulation (reference wiring, genes placed by orthology):
Key: -> activation, -| inhibition, => induced expression, =| repressed expression, --- binding, -+- dissociation, ..> indirect effect, -/- lost interaction, ... state change.
3',5'-Cyclic AMP -> rapgef2b; prkacab group (prkacab, prkacbb, prkacaa, prkacba)
rapgef2b -> hrasb group (hrasb, kras, rras, rras2, mrasa, zgc:55558)
hrasb group -> braf; raf1a; araf
araf -> map2k1; map2k2b/map2k2a (phosphorylation)
map2k2b/map2k2a phosphorylates mapk1/mapk3
mapk1/mapk3 --- lamtor3
mapk1/mapk3 phosphorylates mapta/maptb, stmn1b/101477131 [STMN1], pla2g4ab/101466951 [PLA2G4]/101477336 [PLA2G4], mknk2b/mknk1, rps6ka3b group (rps6ka3b, rps6ka1, rps6kal, rps6ka2), elk1, elk4 and the complex of mych/myca/101464606 [MYC] + max/101485218 [MAX]
lamtor3 --- map2k1; map2k2b/map2k2a
map2k1 phosphorylates mapk1/mapk3
rps6ka3b group phosphorylates atf4b/atf4a
mknk2b/mknk1 phosphorylates atf4b/atf4a
raf1a phosphorylates map2k1 and map2k2b/map2k2a
braf phosphorylates map2k1 and map2k2b/map2k2a
prkacab group phosphorylates rap1aa/101466020 [RAP1A]/101471329 [RAP1B]
rap1aa/101466020 [RAP1A]/101471329 [RAP1B] -> braf
Diacylglycerol -> prkcab group (prkcab, prkcaa, prkcbb, prkcg, 101478005 [PRKCB]); prkacab group
prkcab group phosphorylates hrasb group and raf1a
cacna1ab group (cacna1ab, cacna1aa, cacna1bb, cacna1ba, cacna1c, cacna1da, cacna1db, cacna1ea, cacna1eb, cacna1fb, cacna1fa, cacna1g, cacna1ha, cacna1s, cacna2d1, cacna2d1a, cacna2d2b, cacna2d2a, cacna2d3, cacna2d3a, cacna2d4a, cacnb1, cacnb2a, cacnb3b, cacnb3a, cacnb4a, cacng1, cacng1b, cacng2b, cacng2a, cacng3a, cacng3b, cacng4, cacng5, cacng5b, cacng6a, cacng6b, cacng7a, cacng7b, cacng8b, cacng8a, 101477663 [CACNA1I], 101464297 [CACNA1I], 101471517 [CACNA2D4], 101466725 [CACNB4], 101482156 [CACNG4]) is linked to rasgrf1 group (rasgrf1, rasgrf2b, rasgrf2a, 101475482 [RASGRF1]) and rasgrp1 group (rasgrp1, rasgrp4, rasgrp2, rasgrp3) via Calcium cation
rasgrp1 group -> hrasb group
rasgrf1 group -> hrasb group
egf group (egf, tgfa, areg, fgf1a, fgf1, fgf2, fgf20b, fgf6, fgf3, fgf4, fgf8a, fgf16, fgf8b, fgf7, fgf10a, fgf20a, fgf18a, fgf10, fgf17, fgf24, fgf22, fgf5, fgf19, fgf21, fgf23, ngfb, ngfa, bdnf, ntf3, insb, ins, igf1, igf2b, pdgfaa, pdgfab, pdgfba, pdgfd, pdgfc, kitlga, vegfab, vegfba, pgfb, vegfc, vegfd, hgfb, angpt1, angpt4, angpt2b, angpt2a, efna1b, efna3b, efna4, efna2a, efna5b, efna1a, efna3a, gdnfa, gdnfb, 101481723 [EREG], 101472197 [FGF], 101478942 [FGF], 101464291 [IGF1], 112432818 [PDGFA], 101479983 [KITLG], 101480857 [KITLG], 101480538 [PGF], 101486579 [VEGFC_D], 101486965 [HGF], 101475191 [EFNA], 101487687 [EFNA], 101472146 [NRTN], 101476374 [ARTN]) -> egfra group (egfra, erbb2, erbb3b, erbb4, erbb4b, fgfr1a, fgfr2, fgfr3, fgfr4, ngfrb, nradd, ngfra, ntrk1, ntrk2b, ntrk2a, insra, insrb, igf1rb, igf1ra, pdgfra, pdgfrb, csf1ra, csf1rb, kitb, kita, flt3, flt1, kdrl, flt4, kdr, met, epha2b, epha2a, ret, 101477281 [EGFR], 101469990 [ERBB3], si:ch211-167j9.5, 101470033 [FGFR1], 101466822 [PDGFRB], 101480071 [FLT3], 112434355 [RET])
gna12a group (gna12a, gng12a, gng12b, 101473727 [GNG12], 112429968 [GNG12]) -> rasa2
rasa2 -| hrasb group
sos2/sos1 --- grb2b/101477192 [GRB2]
sos2/sos1 -> hrasb group
grb2b/101477192 [GRB2] --- egfra group
nf1a -| hrasb group
rasa1a -| hrasb group
ptprr group (ptprr, ptpn5, ptpn7, dusp3a, 101478841 [DUSP3]) -| mapk1/mapk3 (dephosphorylation)
dusp1 group (dusp1, dusp2, dusp4, dusp5, dusp16, dusp8a, dusp7, dusp6, dusp10, si:ch211-195b15.8, 101473092 [DUSP2S]) -| mapk1/mapk3 (dephosphorylation)
hspa8 group (hspa8, hsc70, hspa1b, hspa8b, 101481563 [HSPA1_6_8]) -| mapk8b group (mapk8b, mapk10, mapk8a, mapk9)
mapk8b group --- mapk8ip3; crk/crkl/101468680 [CRK]
mapk8b group phosphorylates june group (june, jun, fosab, fosaa, si:ch211-153j24.3), jund/101485682 [JUND], elk1 and tp53/112432676 [TP53]
mapk8b group -| nfatc1/101485322 [NFATC1]; nfatc3a/nfatc3b (phosphorylation)
ppp3ca group (ppp3ca, ppp3ccb, ppp3cca, ppp3cb, ppp3r1b, ppp3r1a) dephosphorylates nfatc1/101485322 [NFATC1] and nfatc3a/nfatc3b
the complex of srfb/101469646 [SRF] + elk4 + elk1 => fosab/fosaa/si:ch211-153j24.3
srfb/101469646 [SRF] --- elk1; elk4
rac1 group (rac1, cdc42l, cdc42, rac2, rac3b, 105941067 [RAC1], 101485378 [RAC1], 101485652 [RAC1], 101465436 [CDC42], 101466111 [CDC42], 101466863 [CDC42], 101480754 [CDC42], 112430189 [CDC42]) -> pak1/pak2b/101473947 [PAK2]
pak1/pak2b/101473947 [PAK2] phosphorylates map3k2/map3k22/map3k3
map3k9/map3k10/map3k21 phosphorylates map2k7
map2k7 --- mapk8ip3
map2k7 phosphorylates mapk8b group
map3k8 phosphorylates map3k14b/map3k14a, ikbkb group (ikbkb, ikbkg, 101486267 [IKBKA], 101487089 [IKBKA]), map2k1 and map2k2b/map2k2a
ikbkb group ..> nfkb1 group (nfkb1, nfkb2, rela, relb)
map3k14b/map3k14a ..> nfkb1 group
map3k14b/map3k14a phosphorylates ikbkb group
ppm1aa/ppm1nb/ppm1na -| map2k6/101473145 [MAP2K6]; map2k7; map2k4b/map2k4a (dephosphorylation)
map2k4b/map2k4a --- mapk8ip3; crk/crkl/101468680 [CRK]; flna; arrb1/arrb2
map2k4b/map2k4a phosphorylates mapk8b group
map2k6/101473145 [MAP2K6] phosphorylates mapk12a group (mapk12a, mapk14b, mapk14a, mapk12b, mapk11, mapk13, zgc:171775)
mapk12a group phosphorylates atf2, elk1, tp53/112432676 [TP53], elk4, ddit3, max/101485218 [MAX], mef2cb/mef2ca, mapkapk5, mapkapk2a/mapkapk3/101466307 [MAPKAPK3], rps6ka5/rps6ka4 and cdc25b
rps6ka5/rps6ka4 phosphorylates atf4b/atf4a
mapkapk2a/mapkapk3/101466307 [MAPKAPK3] phosphorylates hspb1/101464631 [HSPB1] and atf4b/atf4a
mapkapk5 phosphorylates hspb1/101464631 [HSPB1]
mapk8ip1b/mapk8ip1a/mapk8ip2 --- mapk8b group; map2k7; 101463885 [MAP3K11]
101463885 [MAP3K11] --- mapk8ip3
101463885 [MAP3K11] phosphorylates map2k7
dusp2 group (dusp2, dusp4, dusp5, dusp16, dusp8a, dusp7, dusp10, si:ch211-195b15.8, 101473092 [DUSP2S]) -| mapk8b group; mapk12a group (dephosphorylation)
mecom -| mapk8b group
101469924 [TNF]/101467886 [TNF]/101472170 [TNF] -> tnfrsf1a/si:ch211-112c15.8
tnfrsf1a/si:ch211-112c15.8 is linked to tradd (relation type not given)
tradd -> traf2b/traf2a/101472424 [TRAF2]
tradd -> casp3a/101464077 [CASP3]/101463771 [CASP3] (indirect effect)
casp3a/101464077 [CASP3]/101463771 [CASP3] -> stk3/101482544 [STK4]; pak1/pak2b/101473947 [PAK2]
traf2b/traf2a/101472424 [TRAF2] -> map4k2/112431887 [MAP4K2]; map3k5/si:ch211-1i11.3; tab1
tab1 -> map3k7/101475992 [MAP3K7]
map3k7/101475992 [MAP3K7] phosphorylates map3k14b/map3k14a, ikbkb group, map2k6/101473145 [MAP2K6] and nlk2/nlk1
map3k5/si:ch211-1i11.3 phosphorylates map2k6/101473145 [MAP2K6]
101472948 [IL1B] group (101472948 [IL1B], 101473431 [IL1B], 101485031 [IL1B], 101481848 [IL1B]) -> il1rap/101470103 [IL1R1]/101476087 [IL1RAP]
il1rap/101470103 [IL1R1]/101476087 [IL1RAP] -> myd88
myd88 -> irak1/irak4
irak1/irak4 -> traf6 (indirect effect)
traf6 --- tab1
cd40lg/faslg -> fas
fas -> daxx
daxx -> map3k5/si:ch211-1i11.3
tgfb1a group (tgfb1a, tgfb5, tgfb2, tgfb3, 101467951 [TGFB3]) -> tgfbr2l group (tgfbr2l, tgfbr2b, tgfbr1b, 101479131 [TGFBR2], 112430746 [TGFBR2], 112435557 [TGFBR2])
tgfbr2l group -> daxx
map3k12/map3k13 phosphorylates map2k7
map3k20a/101472093 [ZAK] phosphorylates map2k7
akt3b group (akt3b, akt2, akt1, akt3a, 101466452 [AKT]) -| map3k5/si:ch211-1i11.3; map2k4b/map2k4a (phosphorylation)
ptprr group -| mapk8b group; mapk12a group (dephosphorylation)
gadd45b group (gadd45b, gadd45aa, gadd45gb.1, gadd45ga, gadd45ab, 101471114 [GADD45], 101471410 [GADD45], 101463564 [GADD45], 101479184 [GADD45]) -> map3k4
map3k4 -> map2k6/101473145 [MAP2K6] (phosphorylation)
tab2 --- traf6
tab2 -> map3k7/101475992 [MAP3K7]
ecsit --- traf6
taok1a group (taok1a, taok3a, taok2a, taok1b, taok3b) -> map2k6/101473145 [MAP2K6] (phosphorylation)
ppm1ba/ppm1bb -| map3k7/101475992 [MAP3K7] (dephosphorylation)
ppp5c -| map3k5/si:ch211-1i11.3 (dephosphorylation)
map2k5 phosphorylates mapk7
mapk7 phosphorylates nr4a1/101463795 [NR4A1]

Genes:
cacna1ab (101484868): voltage-dependent P/Q-type calcium channel subunit alpha-1A isoform X1 [K04344]
cacna1aa (101480217): voltage-dependent calcium channel P/Q type alpha-1A [K04344]
cacna1bb (101480715): voltage-dependent calcium channel N type alpha-1B [K04849]
cacna1ba (101486272): voltage-dependent calcium channel N type alpha-1B [K04849]
cacna1c (101471946): voltage-dependent L-type calcium channel subunit alpha-1C isoform X1 [K04850]
cacna1da (101485620): voltage-dependent calcium channel L type alpha-1D [K04851]
cacna1db (101474865): voltage-dependent L-type calcium channel subunit alpha-1D isoform X1 [K04851]
cacna1ea (101487658): voltage-dependent R-type calcium channel subunit alpha-1E isoform X2 [K04852]
cacna1eb (101485592): voltage-dependent calcium channel R type alpha-1E [K04852]
cacna1fb (101480057): voltage-dependent calcium channel L type alpha-1F [K04853]
cacna1fa (101472797): voltage-dependent calcium channel L type alpha-1F [K04853]
cacna1g (101479737): voltage-dependent T-type calcium channel subunit alpha-1G isoform X1 [K04854]
cacna1ha (101485565): voltage-dependent calcium channel T type alpha-1H [K04855]
101477663: voltage-dependent calcium channel T type alpha-1I [K04856]
101464297: voltage-dependent calcium channel T type alpha-1I [K04856]
cacna1s (101479917): voltage-dependent L-type calcium channel subunit alpha-1S isoform X1 [K04857]
cacna2d1 (101476728): voltage-dependent calcium channel subunit alpha-2/delta-1 [K04858]
cacna2d1a (101486293): voltage-dependent calcium channel subunit alpha-2/delta-1 [K04858]
cacna2d2b (101472221): voltage-dependent calcium channel subunit alpha-2/delta-2 [K04859]
cacna2d2a (101483348): voltage-dependent calcium channel subunit alpha-2/delta-2 isoform X1 [K04859]
cacna2d3 (101486968): voltage-dependent calcium channel subunit alpha-2/delta-3 [K04860]
cacna2d3a (101467919): voltage-dependent calcium channel subunit alpha-2/delta-3 isoform X2 [K04860]
cacna2d4a (101471649): voltage-dependent calcium channel subunit alpha-2/delta-4 isoform X1 [K04861]
101471517: voltage-dependent calcium channel subunit alpha-2/delta-4 isoform X1 [K04861]
cacnb1 (101472736): voltage-dependent L-type calcium channel subunit beta-1 isoform X1 [K04862]
cacnb2a (101477065): voltage-dependent L-type calcium channel subunit beta-2 isoform X1 [K04863]
cacnb3b (101472360): voltage-dependent L-type calcium channel subunit beta-4 isoform X1 [K04864]
cacnb3a (101483550): voltage-dependent L-type calcium channel subunit beta-3 isoform X1 [K04864]
cacnb4a (101481806): voltage-dependent L-type calcium channel subunit beta-4 isoform X1 [K04865]
101466725: voltage-dependent L-type calcium channel subunit beta-4 isoform X3 [K04865]
cacng1 (101487402): voltage-dependent calcium channel gamma-1 subunit [K04866]
cacng1b (101482453): voltage-dependent calcium channel gamma-1 subunit-like [K04866]
cacng2b (101483772): voltage-dependent calcium channel gamma-2 subunit [K04867]
cacng2a (101463732): voltage-dependent calcium channel gamma-2 subunit [K04867]
cacng3a (101478451): voltage-dependent calcium channel gamma-3 subunit [K04868]
cacng3b (101465780): voltage-dependent calcium channel gamma-3 subunit [K04868]
cacng4 (101487690): voltage-dependent calcium channel gamma-4 subunit [K04869]
101482156: voltage-dependent calcium channel gamma-4 subunit-like [K04869]
cacng5 (101463767): voltage-dependent calcium channel gamma-5 subunit isoform X1 [K04870]
cacng5b (101486527): voltage-dependent calcium channel gamma-5 subunit [K04870]
cacng6a (101471937): voltage-dependent calcium channel gamma-6 subunit [K04871]
cacng6b (101482520): voltage-dependent calcium channel gamma-6 subunit [K04871]
cacng7a (101474381): voltage-dependent calcium channel gamma-7 subunit [K04872]
cacng7b (101481740): voltage-dependent calcium channel gamma-7 subunit [K04872]
cacng8b (101482025): voltage-dependent calcium channel gamma-4 subunit [K04873]
cacng8a (101473306): voltage-dependent calcium channel gamma-4 subunit [K04873]
prkacab (101482847): cAMP-dependent protein kinase catalytic subunit alpha [K04345; EC 2.7.11.11]
prkacbb (101482575): protein kinase, cAMP-dependent, catalytic, beta b [K04345; EC 2.7.11.11]
prkacaa (101470440): protein kinase, cAMP-dependent, catalytic, alpha, a isoform X1 [K04345; EC 2.7.11.11]
prkacba (101473852): protein kinase, cAMP-dependent, catalytic, beta a isoform X1 [K04345; EC 2.7.11.11]
prkcab (101487097): protein kinase C alpha type isoform X1 [K02677; EC 2.7.11.13]
prkcaa (101464257): protein kinase C alpha type isoform X1 [K02677; EC 2.7.11.13]
prkcbb (101465488): protein kinase C beta type isoform X1 [K19662; EC 2.7.11.13]
101478005: protein kinase C beta type isoform X1 [K19662; EC 2.7.11.13]
prkcg (101481445): protein kinase C alpha type-like [K19663; EC 2.7.11.13]
gna12a (101473086): guanine nucleotide-binding protein subunit alpha-12a [K04346]
gng12a (101471056): guanine nucleotide-binding protein G(I)/G(S)/G(O) subunit gamma-12a [K04347]
101473727: guanine nucleotide-binding protein G(I)/G(S)/G(O) subunit gamma-12 [K04347]
gng12b (101470124): guanine nucleotide-binding protein G(I)/G(S)/G(O) subunit gamma-12 [K04347]
112429968: guanine nucleotide-binding protein G(I)/G(S)/G(O) subunit gamma-7-like [K04347]
ppp3ca (101478346): serine/threonine-protein phosphatase 2B catalytic subunit alpha isoform isoform X1 [K04348; EC 3.1.3.16]
ppp3ccb (101470341): serine/threonine-protein phosphatase 2B catalytic subunit gamma isoform isoform X1 [K04348; EC 3.1.3.16]
ppp3cca (101486266): serine/threonine-protein phosphatase 2B catalytic subunit alpha isoform isoform X1 [K04348; EC 3.1.3.16]
ppp3ca (101465092): serine/threonine-protein phosphatase 2B catalytic subunit alpha isoform isoform X4 [K04348; EC 3.1.3.16]
ppp3cb (101468521): serine/threonine-protein phosphatase 2B catalytic subunit alpha isoform isoform X1 [K04348; EC 3.1.3.16]
ppp3r1b (101465581): serine/threonine-protein phosphatase 2B regulatory subunit [K06268]
ppp3r1a (101487274): calcineurin subunit B type 1 isoform X1 [K06268]
rasgrf1 (101468493): ras-specific guanine nucleotide-releasing factor 1 isoform X2 [K04349]
101475482: ras-specific guanine nucleotide-releasing factor 1 [K04349]
rasgrf2b (101486672): ras-specific guanine nucleotide-releasing factor 2 isoform X1 [K12326]
rasgrf2a (101487894): ras-specific guanine nucleotide-releasing factor 2 isoform X1 [K12326]
rasgrp1 (101480824): RAS guanyl-releasing protein 1 [K04350]
rasgrp4 (101472166): RAS guanyl-releasing protein 1 isoform X1 [K04350]
rasgrp2 (101465816): RAS guanyl-releasing protein 2 isoform X1 [K12361]
rasgrp3 (101478031): ras guanyl-releasing protein 3 isoform X1 [K12362]
rapgef2b (101469290): rap guanine nucleotide exchange factor 2 isoform X1 [K08018]
nf1a (101469547): neurofibromin isoform X1 [K08052]
rasa1a (101473967): ras GTPase-activating protein 1 [K04352]
rasa2 (101475471): ras GTPase-activating protein 2 isoform X1 [K08053]
101466020: ras-related protein Rap-1A [K04353]
rap1aa (101483640): ras-related protein Rap-1A [K04353]
101471329: ras-related protein Rap-1b [K07836]
egf (101487082): pro-epidermal growth factor [K04357]
tgfa (101486967): protransforming growth factor alpha isoform X1 [K08774]
101481723: proepiregulin [K09784]
areg (101481239): proheparin-binding EGF-like growth factor [K09782]
fgf1a (101468745): putative fibroblast growth factor 1 isoform X1 [K18496]
fgf1 (101481636): fibroblast growth factor 1 isoform X1 [K18496]
fgf2 (101483487): fibroblast growth factor 2 [K18497]
fgf20b (101478433): fibroblast growth factor 20 [K04358]
101472197: fibroblast growth factor 4-like [K04358]
fgf6 (101473890): fibroblast growth factor 6 [K04358]
fgf3 (101484789): fibroblast growth factor 3 [K04358]
fgf4 (101486215): fibroblast growth factor 4 [K04358]
fgf8a (101475147): fibroblast growth factor 8 isoform X1 [K04358]
fgf16 (101471616): fibroblast growth factor 16 [K04358]
fgf8b (101474337): fibroblast growth factor 8b [K04358]
fgf7 (101475610): fibroblast growth factor 7 isoform X1 [K04358]
fgf10a (101466278): fibroblast growth factor 5 [K04358]
fgf20a (101480132): fibroblast growth factor 20 [K04358]
fgf18a (101473889): fibroblast growth factor 18 isoform X1 [K04358]
fgf10 (101464481): fibroblast growth factor 10 [K04358]
101478942: fibroblast growth factor 6 [K04358]
fgf17 (101487959): fibroblast growth factor 17 isoform X1 [K04358]
fgf24 (101481167): fibroblast growth factor 18 isoform X1 [K04358]
fgf22 (101467905): fibroblast growth factor 22 [K04358]
fgf5 (101479827): fibroblast growth factor 5 [K04358]
fgf19 (101484510): fibroblast growth factor 19 [K22603]
fgf21 (101485258): fibroblast growth factor 21 [K22429]
fgf23 (101479227): fibroblast growth factor 23 [K22428]
ngfb (101468558): nerve growth factor, beta [K02582]
ngfa (101486340): nerve growth factor, beta [K02582]
bdnf (101486366): brain-derived neurotrophic factor isoform X1 [K04355]
ntf3 (101473386): neurotrophin-3 [K04356]
insb (101469513): preproinsulin b [K04526]
ins (101468103): insulin [K04526]
igf1 (101476517): insulin-like growth factor 1 isoform X1 [K05459]
101464291: insulin-like growth factor I [K05459]
igf2b (101468736): insulin-like growth factor 2 [K13769]
pdgfaa (101486854): platelet-derived growth factor subunit A [K04359]
pdgfab (101486813): platelet-derived growth factor subunit A [K04359]
112432818: platelet-derived growth factor subunit A-like [K04359]
pdgfba (101487929): mastermind-like domain-containing protein 1 [K17386]
pdgfd (101473381): platelet-derived growth factor D isoform X1 [K05450]
pdgfc (101466155): platelet-derived growth factor C [K05450]
101479983: uncharacterized protein LOC101479983 isoform X1 [K05461]
kitlga (101465508): kit ligand [K05461]
101480857: uncharacterized protein LOC101480857 [K05461]
vegfab (101472090): vascular endothelial growth factor A isoform X1 [K05448]
vegfba (101467969): vascular endothelial growth factor B isoform X1 [K05448]
pgfb (101474897): placenta growth factor isoform X1 [K16859]
101480538: vascular endothelial growth factor A-A isoform X2 [K16859]
vegfc (101477124): vascular endothelial growth factor C isoform X1 [K05449]
101486579: vascular endothelial growth factor C/D [K05449]
vegfd (101479861): vascular endothelial growth factor D [K05449]
101486965: hepatocyte growth factor isoform X1 [K05460]
hgfb (101470516): hepatocyte growth factor [K05460]
angpt1 (101488097): angiopoietin-1 [K05465]
angpt4 (101470933): angiopoietin-4 isoform X1 [K05465]
angpt2b (101482218): angiopoietin-2 [K05466]
angpt2a (101467910): angiopoietin-2 [K05466]
101475191: ephrin-A2 [K05462]
efna1b (101479095): ephrin-A1 [K05462]
efna3b (101479377): ephrin-A3 [K05462]
efna4 (101479854): ephrin-A4 isoform X2 [K05462]
101487687: ephrin-A5b isoform X1 [K05462]
efna2a (101485854): ephrin-A2 isoform X1 [K05462]
efna5b (101485613): ephrin-A5 isoform X1 [K05462]
efna1a (101471458): ephrin-A1 isoform X2 [K05462]
efna3a (101471750): ephrin-A3 isoform X1 [K05462]
gdnfa (101482940): glial cell line-derived neurotrophic factor [K05452]
gdnfb (101471543): glial cell derived neurotrophic factor [K05452]
101472146: neurturin [K25414]
101476374: artemin [K25415]
101477281: melanoma receptor tyrosine-protein kinase [K04361; EC 2.7.10.1]
egfra (101483528): epidermal growth factor receptor [K04361; EC 2.7.10.1]
erbb2 (101482712): receptor tyrosine-protein kinase erbB-2 isoform X1 [K05083; EC 2.7.10.1]
erbb3b (101465105): receptor tyrosine-protein kinase erbB-3 isoform X2 [K05084; EC 2.7.10.1]
101469990: receptor tyrosine-protein kinase erbB-3 isoform X1 [K05084; EC 2.7.10.1]
erbb4 (101467929): receptor tyrosine-protein kinase erbB-4 isoform X3 [K05085; EC 2.7.10.1]
erbb4b (101478875): receptor tyrosine-protein kinase erbB-4 [K05085; EC 2.7.10.1]
si:ch211-167j9.5 (101480030): tyrosine kinase receptor Cad96Ca [K04362; EC 2.7.10.1]
fgfr1a (101469987): fibroblast growth factor receptor 1-A isoform X3 [K04362; EC 2.7.10.1]
101470033: fibroblast growth factor receptor 1-A isoform X1 [K04362; EC 2.7.10.1]
fgfr2 (101463957): fibroblast growth factor receptor 2 isoform X1 [K05093; EC 2.7.10.1]
fgfr3 (101476450): fibroblast growth factor receptor 3 isoform X1 [K05094; EC 2.7.10.1]
fgfr4 (101477307): fibroblast growth factor receptor 4 [K05095; EC 2.7.10.1]
ngfrb (101487557): tumor necrosis factor receptor superfamily member 16 [K02583]
nradd (101472190): tumor necrosis factor receptor superfamily member 16 isoform X2 [K02583]
ngfra (101487269): tumor necrosis factor receptor superfamily member 16 [K02583]
ntrk1 (101473195): high affinity nerve growth factor receptor [K03176; EC 2.7.10.1]
ntrk2b (101477733): BDNF/NT-3 growth factors receptor isoform X1 [K04360; EC 2.7.10.1]
ntrk2a (101467169): BDNF/NT-3 growth factors receptor isoform X1 [K04360; EC 2.7.10.1]
insra (101480309): insulin receptor a isoform X1 [K04527; EC 2.7.10.1]
insrb (101469999): insulin receptor b [K04527; EC 2.7.10.1]
igf1rb (101469217): insulin-like growth factor 1b receptor [K05087; EC 2.7.10.1]
igf1ra (101479543): insulin-like growth factor 1a receptor [K05087; EC 2.7.10.1]
